Pathway: Taurine and hypotaurine metabolism - Pseudomonas orientalis
KEGG pathway poi00430
Organism: Pseudomonas orientalis (Prokaryotes > Bacteria > other Gammaproteobacteria > Pseudomonas)
The steps and any description are KEGG's general ones. This genome's genes are matched to them by orthology.
Only part of this genome's gene assignments is listed here.
Class: Metabolism > Metabolism of other amino acids

Reactions
  L-Glutamate => 2-Oxoglutarate. L-Glutamate + NAD+ + H2O <=> 2-Oxoglutarate + Ammonia + NADH + H+ (R00243, EC 1.4.1.2). Catalysed by glutamate dehydrogenase: BOP93_14510.
  Taurine => 5-L-Glutamyl-taurine. (5-L-Glutamyl)-peptide + Taurine <=> Peptide + 5-L-Glutamyl-taurine (R01687, EC 2.3.2.2). Catalysed by gamma-glutamyltranspeptidase / glutathione hydrolase: BOP93_03315, BOP93_13725.
